# Solute transport > carrier-mediated transport > APC superfamily > NCS-2 family > purine transporter (AZG)

Organism: Schrenkiella parvula
Source: MapMan bin assignment (PLAZA 5.0)

Genes assigned to this bin (2):
- Sp6g12380
- Sp3g09290

Identifier: 24.2.3.3.1
Parent bin: Solute transport > carrier-mediated transport > APC superfamily > NCS-2 family
